Strigolactone biosynthesis

Organism: Glycine max
Source: Plant Reactome R-GMA-5367729; GO: strigolactone biosynthetic process (GO:1901601)

Inferred computationally, by protein orthology, from the curated rice pathway; names of forms and residue numbers follow that pathway's proteins.

Part of: Hormone signaling, transport, and metabolism; Strigolactone signaling

Steps (the source gives no order; links and order are inferred where one step's product is used by another):

(1) beta-carotene [plastid stroma]->9-cis-beta-carotene [plastid stroma]
beta-carotene -> 9-cis-beta-carotene
Location: plastid stroma
Catalysed by: Homologues of D27, cis-trans isomerase activity (EC 5.2)
Where:
  Homologues of D27 = any of LOC100782912, GLYMA_10G031100
Followed by: step 2

(2) 9-cis-beta-carotene [plastid stroma]->9-cis-10'-apo-beta-carotenal [plastid stroma]
9-cis-beta-carotene + O2 -> 9-cis-10'-apo-beta-carotenal + beta-ionone
Location: plastid stroma
Catalysed by: LOC100795056, oxidoreductase activity, acting on single donors with incorporation of molecular oxygen, incorporation of two atoms of oxygen (EC 1.13.11)
Followed by: step 3

(3) 9-cis-10'-apo-beta-carotenal [plastid stroma]->(2E,4E,6E)-7-hydroxy-4-methylhepta-2,4,6-trienal [plastid stroma]
9-cis-10'-apo-beta-carotenal + 2 O2 -> (2E,4E,6E)-7-hydroxy-4-methylhepta-2,4,6-trienal + carlactone
Location: plastid stroma
Catalysed by: Homologues of CCD8 (LOC_Os01g54270), oxidoreductase activity, acting on single donors with incorporation of molecular oxygen, incorporation of two atoms of oxygen (EC 1.13.11)
Where:
  Homologues of CCD8 (LOC_Os01g54270) = any of LOC100814148, GLYMA_06G085800

(4) carlactone [cytosol]->strigolactone [cytosol]
carlactone -> strigolactone
Location: cytosol
Catalysed by: Homologues of MAX1-like (LOC_Os02g12890), oxidoreductase activity, acting on paired donors, with incorporation or reduction of molecular oxygen, NAD(P)H as one donor, and incorporation of one atom of oxygen (EC 1.14.13)
Where:
  Homologues of MAX1-like (LOC_Os02g12890) = any of LOC100808297, LOC100805689, GLYMA_14G096900, LOC100797803

Participating genes (9): GLYMA_06G085800, GLYMA_10G031100, GLYMA_14G096900, LOC100782912, LOC100795056, LOC100797803, LOC100805689, LOC100808297, LOC100814148